# Alanine, aspartate and glutamate metabolism - Ciconia boyciana (Oriental stork)
KEGG pathway cboy00250
Organism: Ciconia boyciana (Oriental stork) (Eukaryotes > Animals > Birds > other Neoaves)
The steps and any description are KEGG's general ones. This genome's genes are matched to them by orthology.
Only part of this genome's gene assignments is listed here.
Class: Metabolism > Amino acid metabolism

GABA (gamma-Aminobutyrate) shunt (module M00027, complete in this genome)
1) L-Glutamate => 4-Aminobutanoate. L-Glutamate <=> 4-Aminobutanoate + CO2 (R00261, EC 4.1.1.15). Catalysed by glutamate decarboxylase: GAD2 (140647160), GAD1 (140657407).
2) 4-Aminobutanoate <=> Succinate semialdehyde. 4-Aminobutanoate + 2-Oxoglutarate <=> Succinate semialdehyde + L-Glutamate (R01648, EC 2.6.1.19). Catalysed by 4-aminobutyrate aminotransferase / (S)-3-amino-2-methylpropionate transaminase: ABAT (140659047).
3) Succinate semialdehyde => Succinate. Succinate semialdehyde + NAD+ + H2O <=> Succinate + NADH + H+ (R00713, EC 1.2.1.24). Catalysed by succinate-semialdehyde dehydrogenase: ALDH5A1 (140648043).

Further reactions
- L-Glutamate <=> Ammonia + 2-Oxoglutarate. L-Glutamate + NAD+ + H2O <=> 2-Oxoglutarate + Ammonia + NADH + H+ (R00243, EC 1.4.1.3). Catalysed by glutamate dehydrogenase (NAD(P)+): GLUD1 (140655229).
- L-Glutamate <=> Ammonia + 2-Oxoglutarate. L-Glutamate + NADP+ + H2O <=> 2-Oxoglutarate + Ammonia + NADPH + H+ (R00248, EC 1.4.1.3). Catalysed by glutamate dehydrogenase (NAD(P)+): GLUD1.
- L-Glutamate => L-Glutamine. ATP + L-Glutamate + Ammonia <=> ADP + Orthophosphate + L-Glutamine (R00253, EC 6.3.1.2). Catalysed by glutamine synthetase: GLUL (140654922), 140661303.
- L-Glutamine => Ammonia + L-Glutamate. L-Glutamine + H2O <=> L-Glutamate + Ammonia (R00256, EC 3.5.1.2, 6.3.5.5). Catalysed by glutaminase: GLS (140657212); carbamoyl-phosphate synthase / aspartate carbamoyltransferase / dihydroorotase: CAD (140650127).
- Ammonia => Carbamoyl phosphate. 2 ATP + Ammonia + CO2 + H2O <=> 2 ADP + Orthophosphate + Carbamoyl phosphate (R00149, EC 6.3.4.16). Catalysed by carbamoyl-phosphate synthase (ammonia): CPS1 (140657362).
- L-Glutamine => Carbamoyl phosphate. 2 ATP + L-Glutamine + HCO3- + H2O <=> 2 ADP + Orthophosphate + L-Glutamate + Carbamoyl phosphate (R00575, EC 6.3.5.5). Catalysed by carbamoyl-phosphate synthase / aspartate carbamoyltransferase / dihydroorotase: CAD.
- 2-Oxoglutaramate => 2-Oxoglutarate. 2-Oxoglutaramate + H2O <=> 2-Oxoglutarate + Ammonia (R00269, EC 3.5.1.3). Catalysed by omega-amidase: NIT2 (140661517).
- L-Glutamine => D-Glucosamine 6-phosphate. L-Glutamine + D-Fructose 6-phosphate <=> L-Glutamate + D-Glucosamine 6-phosphate (R00768, EC 2.6.1.16). Catalysed by glutamine---fructose-6-phosphate transaminase (isomerizing): GFPT1 (140643928), GFPT2 (140656888).
- L-Glutamine => 5-Phosphoribosylamine. 5-Phosphoribosylamine + Diphosphate + L-Glutamate <=> L-Glutamine + 5-Phospho-alpha-D-ribose 1-diphosphate + H2O (R01072, EC 2.4.2.14). Catalysed by amidophosphoribosyltransferase: PPAT (140652470).
- (S)-1-Pyrroline-5-carboxylate <=> L-Glutamate. (S)-1-Pyrroline-5-carboxylate + NAD+ + 2 H2O <=> L-Glutamate + NADH + H+ (R00707, EC 1.2.1.88). Catalysed by 1-pyrroline-5-carboxylate dehydrogenase: ALDH4A1 (140661474).
- (S)-1-Pyrroline-5-carboxylate <=> L-Glutamate. (S)-1-Pyrroline-5-carboxylate + NADP+ + 2 H2O <=> L-Glutamate + NADPH + H+ (R00708, EC 1.2.1.88). Catalysed by 1-pyrroline-5-carboxylate dehydrogenase: ALDH4A1.
- Citrate => beta-Citryl-L-glutamate. ATP + Citrate + L-Glutamate <=> ADP + Orthophosphate + beta-Citryl-L-glutamate (R10677, EC 6.3.1.17). Catalysed by beta-citrylglutamate/N-acetylaspartylglutamate synthase: RIMKLB (140659032).
- L-Alanine <=> Pyruvate. L-Alanine + 2-Oxoglutarate <=> Pyruvate + L-Glutamate (R00258, EC 2.6.1.2). Catalysed by alanine transaminase: GPT (140647313), 140648690, GPT2 (140656300).
- L-Alanine => Pyruvate. L-Alanine + Glyoxylate <=> Pyruvate + Glycine (R00369, EC 2.6.1.44). Catalysed by alanine-glyoxylate transaminase / (R)-3-amino-2-methylpropionate-pyruvate transaminase: AGXT2 (140650811); alanine-glyoxylate transaminase / serine-glyoxylate transaminase / serine-pyruvate transaminase: AGXT (140654231).
- 2-Oxosuccinamate => Oxaloacetate. 2-Oxosuccinamate + H2O <=> Oxaloacetate + Ammonia (R00348, EC 3.5.1.3). Catalysed by omega-amidase: NIT2.
- L-Aspartate <=> Oxaloacetate. L-Aspartate + 2-Oxoglutarate <=> Oxaloacetate + L-Glutamate (R00355, EC 2.6.1.1). Catalysed by aspartate aminotransferase, cytoplasmic: GOT1 (140655375); aspartate aminotransferase, mitochondrial: GOT2 (140656710).
- L-Aspartate => Oxaloacetate. L-Aspartate + H2O + Oxygen <=> Oxaloacetate + Ammonia + Hydrogen peroxide (R00357, EC 1.4.3.2). Catalysed by L-amino-acid oxidase: IL4I1 (140644795).
- L-Asparagine => L-Aspartate. L-Asparagine + H2O <=> L-Aspartate + Ammonia (R00485, EC 3.5.1.1). Catalysed by L-asparaginase / beta-aspartyl-peptidase: ASRGL1 (140649969).
- L-Aspartate => N-Acetyl-L-aspartate. Acetyl-CoA + L-Aspartate <=> CoA + N-Acetyl-L-aspartate (R00487, EC 2.3.1.17). Catalysed by aspartate N-acetyltransferase: ASPNAT (140652083).
- N-Acetyl-L-aspartate => L-Aspartate. N-Acetyl-L-aspartate + H2O <=> Acetate + L-Aspartate (R00488, EC 3.5.1.15). Catalysed by aspartoacylase: ASPA (140660892).
- L-Aspartate <=> L-Asparagine. ATP + L-Aspartate + L-Glutamine + H2O <=> AMP + Diphosphate + L-Asparagine + L-Glutamate (R00578, EC 6.3.5.4). Catalysed by asparagine synthase (glutamine-hydrolysing): ASNS (140648362).
- L-Aspartate => N6-(1,2-Dicarboxyethyl)-AMP. GTP + IMP + L-Aspartate <=> GDP + Orthophosphate + N6-(1,2-Dicarboxyethyl)-AMP (R01135, EC 6.3.4.4). Catalysed by adenylosuccinate synthase: ADSS2 (140649383), ADSS1 (140653006).
- N6-(1,2-Dicarboxyethyl)-AMP => Fumarate. N6-(1,2-Dicarboxyethyl)-AMP <=> Fumarate + AMP (R01083, EC 4.3.2.2). Catalysed by adenylosuccinate lyase: ADSL (140654877).
- L-Aspartate => N-Carbamoyl-L-aspartate. Carbamoyl phosphate + L-Aspartate <=> Orthophosphate + N-Carbamoyl-L-aspartate (R01397, EC 2.1.3.2). Catalysed by carbamoyl-phosphate synthase / aspartate carbamoyltransferase / dihydroorotase: CAD.
- L-Aspartate => N-(L-Arginino)succinate. ATP + L-Citrulline + L-Aspartate <=> AMP + Diphosphate + N-(L-Arginino)succinate (R01954, EC 6.3.4.5). Catalysed by argininosuccinate synthase: ASS1 (140661253).
- N-Acetyl-L-aspartate => N-Acetylaspartylglutamate. ATP + N-Acetyl-L-aspartate + L-Glutamate <=> ADP + Orthophosphate + N-Acetylaspartylglutamate (R10678, EC 6.3.2.41). Catalysed by beta-citrylglutamate/N-acetylaspartylglutamate synthase: RIMKLB.
- N-Acetylaspartylglutamate => N-Acetyl-L-aspartate. N-Acetylaspartylglutamate + H2O <=> N-Acetyl-L-aspartate + L-Glutamate (R10687, EC 3.4.17.21). Catalysed by glutamate carboxypeptidase II (folate hydrolase 1): 140646583.
- N-Acetylaspartylglutamylglutamate => N-Acetylaspartylglutamate. N-Acetylaspartylglutamylglutamate + H2O <=> N-Acetylaspartylglutamate + L-Glutamate (R10688, EC 3.4.17.21). Catalysed by glutamate carboxypeptidase II (folate hydrolase 1): 140646583.

Modules complete in this genome
- GABA (gamma-Aminobutyrate) shunt (M00027)
